Pathway: Glycosaminoglycan degradation - Tupaia chinensis (Chinese tree shrew)
KEGG pathway tup00531
Organism: Tupaia chinensis (Chinese tree shrew) (Eukaryotes > Animals > Mammals > Scandentia)
The steps and any description are KEGG's general ones. This genome's genes are matched to them by orthology.
Class: Metabolism > Glycan biosynthesis and metabolism

Heparan sulfate degradation (module M00078, complete in this genome):
1) Heparan sulfate <=> (GlcA)2 (GlcN)1 (GlcNAc)1 (LIdoA)1 (S)4. Heparan sulfate + H2O <=> Heparan sulfate + G13034 (R07811, EC 3.2.1.166, 3.2.1.-). Catalysed by heparanase: HPSE (102501533); heparanase 2: HPSE2 (102495912).
2) (GlcA)2 (GlcN)1 (GlcNAc)1 (LIdoA)1 (S)4 => (GlcA)2 (GlcN)1 (GlcNAc)1 (LIdoA)1 (S)3. G13034 + H2O <=> G13035 + Sulfate (R07812, EC 3.1.6.13). Catalysed by iduronate 2-sulfatase: IDS (102483402).
3) (GlcA)2 (GlcN)1 (GlcNAc)1 (LIdoA)1 (S)3 => (GlcA)2 (GlcN)1 (GlcNAc)1 (S)3. G13035 + H2O <=> G13036 + L-Iduronic acid (R07813, EC 3.2.1.76). Catalysed by L-iduronidase: IDUA (102498980).
4) (GlcA)2 (GlcN)1 (GlcNAc)1 (S)3 => (GlcA)2 (GlcN)1 (GlcNAc)1 (S)2. G13036 + H2O <=> G13037 + Sulfate (R07814, EC 3.10.1.1). Catalysed by N-sulfoglucosamine sulfohydrolase: SGSH (102473234).
5) (GlcA)2 (GlcN)1 (GlcNAc)1 (S)2 => (GlcA)2 (GlcNAc)2 (S)2. Acetyl-CoA + G13037 <=> CoA + G13038 (R07815, EC 2.3.1.78). Catalysed by heparan-alpha-glucosaminide N-acetyltransferase: HGSNAT (102478224).
6) (GlcA)2 (GlcNAc)2 (S)2 => (GlcA)2 (GlcNAc)1 (S)2. G13038 + H2O <=> G13039 + N-Acetyl-D-glucosamine (R07816, EC 3.2.1.50). Catalysed by alpha-N-acetylglucosaminidase: NAGLU (102493848).
7) (GlcA)2 (GlcNAc)1 (S)2 => (GlcA)2 (GlcNAc)1 (S)1. Reaction R07817. No gene is listed for this step.
8) (GlcA)2 (GlcNAc)1 (S)1 => (GlcA)1 (GlcNAc)1 (S)1. G13040 + H2O <=> G09660 + D-Glucuronate (R07818, EC 3.2.1.31). Catalysed by beta-glucuronidase: GUSB (102474349).
9) (GlcA)1 (GlcNAc)1 (S)1 => (GlcA)1 (GlcNAc)1. G09660 + H2O <=> G02632 + Sulfate (R07819, EC 3.1.6.14). Catalysed by N-acetylglucosamine-6-sulfatase: GNS (102495195).

Keratan sulfate degradation (module M00079, complete in this genome):
1) Keratan sulfate => (Gal)2 (GlcNAc)2 (S)3. Reaction R07805. No gene is listed for this step.
2) (Gal)2 (GlcNAc)2 (S)3 => (Gal)2 (GlcNAc)2 (S)2. G01945 + H2O <=> G01977 + Sulfate (R07806, EC 3.1.6.4). Catalysed by N-acetylgalactosamine-6-sulfatase: GALNS (102495455).
3) (Gal)2 (GlcNAc)2 (S)2 => (Gal)1 (GlcNAc)2 (S)2. G01977 + H2O <=> G13073 + D-Galactose (R07807, EC 3.2.1.23). Catalysed by beta-galactosidase: GLB1 (102468364).
4) (Gal)1 (GlcNAc)2 (S)2 => (Gal)1 (GlcNAc)2 (S)1. G13073 + H2O <=> G13074 + Sulfate (R07808, EC 3.1.6.14). Catalysed by N-acetylglucosamine-6-sulfatase: GNS.
5) (Gal)1 (GlcNAc)2 (S)1 => (Gal)1 (GlcNAc)1 (S)1. G13074 + H2O <=> G01391 + N-Acetyl-D-glucosamine (R07809, EC 3.2.1.52). Catalysed by hexosaminidase: HEXB (102482518), HEXA (102498087).
  Alternative to steps 4-5: (Gal)1 (GlcNAc)2 (S)2 => (Gal)1 (GlcNAc)1 (S)1. G13073 + H2O <=> G01391 + N-Acetyl-D-glucosamine 6-sulfate (R07810, EC 3.2.1.52). Catalysed by hexosaminidase: HEXB, HEXA.

Dermatan sulfate degradation (module M00076, complete in this genome):
1) Dermatan sulfate => (GalNAc)2 (GlcA)1 (LIdoA)1 (S)3. Reaction R07820. No gene is listed for this step.
2) (GalNAc)2 (GlcA)1 (LIdoA)1 (S)3 => (GalNAc)2 (GlcA)1 (LIdoA)1 (S)2. G13041 + H2O <=> G13042 + Sulfate (R07821, EC 3.1.6.13). Catalysed by iduronate 2-sulfatase: IDS.
3) (GalNAc)2 (GlcA)1 (LIdoA)1 (S)2 => (GalNAc)2 (GlcA)1 (S)2. G13042 + H2O <=> G12336 + L-Iduronic acid (R07822, EC 3.2.1.76). Catalysed by L-iduronidase: IDUA.
4) (GalNAc)2 (GlcA)1 (S)2 => (GalNAc)2 (GlcA)1 (S)1. G12336 + H2O <=> G13043 + Sulfate (R07823, EC 3.1.6.12). Catalysed by arylsulfatase B: ARSB (102469500).
5) (GalNAc)2 (GlcA)1 (S)1 => DWA-2. G13043 + H2O <=> DWA-2 + N-Acetylgalactosamine (R07824, EC 3.2.1.35). Catalysed by hyaluronoglucosaminidase: 102480682, SPAM1 (102481108), HYAL4 (102481532), 102482361, HYAL2 (102483390), HYAL1 (102484339), HYAL3 (102485187).

Further reactions:
  (GalNAc)2 (GlcA)1 (S)2 => DWA-2. G12336 + H2O <=> DWA-2 + N-Acetylgalactosamine 4-sulfate (R07825, EC 3.2.1.35). Catalysed by hyaluronoglucosaminidase: 102480682, SPAM1, HYAL4, 102482361, HYAL2, HYAL1, HYAL3.
  Hyaluronic acid => (GlcA)2 (GlcNAc)2. Hyaluronic acid + H2O <=> Hyaluronic acid + G00526 (R10905, EC 3.2.1.35). Catalysed by hyaluronoglucosaminidase: 102480682, SPAM1, HYAL4, 102482361, HYAL2, HYAL1, HYAL3.
  (GlcA)2 (GlcNAc)2 => (GlcA)1 (GlcNAc)2. G00526 + H2O <=> G00711 + D-Glucuronate (R10830, EC 3.2.1.31). Catalysed by beta-glucuronidase: GUSB.

Modules complete in this genome:
  Dermatan sulfate degradation (M00076)
  Chondroitin sulfate degradation (M00077)
  Heparan sulfate degradation (M00078)
  Keratan sulfate degradation (M00079)
